AMP biosynthesis via salvage pathway in Rhinopithecus roxellana

Class: Purine metabolism. Proteins placed by automatic annotation (unreviewed entries).

Sub-pathway: AMP from adenine
Step 1 of 1: adenine phosphoribosyltransferase (EC 2.4.2.7). Genes: APRT (A0A2K6PFH0)
  AMP + diphosphate = 5-phospho-alpha-D-ribose 1-diphosphate + adenine [RHEA:16609]

Sub-pathway: AMP from adenosine
Step 1 of 1: adenosine kinase (EC 2.7.1.20). Genes: ADK (A0A2K6QJY4)
  adenosine + ATP = AMP + ADP + H(+) [RHEA:20824]
